protein N-glycosylation initial phase (eukaryotic)

Organism: Triticum urartu
Source: WheataCyc enzyme list, placed on PMN pathways by enzyme name (computationally predicted pathway/genome database)

Steps:
1. a dolichyl phosphate + UDP-N-acetyl-α-D-glucosamine => N-acetyl-α-D-glucosaminyl-diphosphodolichol + UMP (EC 2.7.8.15; 2.7.8.15-RXN)
   no enzyme is linked to this step in the database
2. N-acetyl-α-D-glucosaminyl-diphosphodolichol + UDP-N-acetyl-α-D-glucosamine => N-acetyl-β-D-glucosaminyl-(1→4)-N-acetyl-α-D-glucosaminyl-diphosphodolichol + H+ + UDP (EC 2.4.1.141; 2.4.1.141-RXN)
   enzyme: N-acetylglucosaminyldiphosphodolichol N-acetylglucosaminyltransferase, encoded by TuG1812G0400003327.01, TuG1812G0200003211.01
3. N-acetyl-β-D-glucosaminyl-(1→4)-N-acetyl-α-D-glucosaminyl-diphosphodolichol + GDP-α-D-mannose => β-D-Man-(1→4)-β-D-GlcNAc-(1→4)-α-D-GlcNAc-diphosphodolichol + H+ + GDP (EC 2.4.1.142; 2.4.1.142-RXN)
   enzyme: chitobiosyldiphosphodolichol beta-mannosyltransferase, encoded by TuG1812G0500003559.01
4. β-D-Man-(1→4)-β-D-GlcNAc-(1→4)-α-D-GlcNAc-diphosphodolichol + GDP-α-D-mannose => α-D-Man-(1→3)-β-D-Man-(1→4)-β-D-GlcNAc-(1→4)-α-D-GlcNAc-diphosphodolichol + H+ + GDP (EC 2.4.1.132; RXN-5462)
   enzyme: GDP-Man:Man1GlcNAc2-PP-dolichol alpha-1,3-mannosyltransferase, encoded by TuG1812G0200003045.01
5. α-D-Man-(1→3)-β-D-Man-(1→4)-β-D-GlcNAc-(1→4)-α-D-GlcNAc-diphosphodolichol + GDP-α-D-mannose => α-D-Man-(1→3)-[α-D-Man-(1→6)]-α-D-Man-(1→4)-β-D-GlcNAc-(1→4)-α-D-GlcNAc-diphosphodolichol + H+ + GDP (EC 2.4.1.257; RXN-5463)
   enzyme: GDP-Man:Man2GlcNAc2-PP-dolichol alpha-1,6-mannosyltransferase, encoded by TuG1812G0200003045.01
6. α-D-Man-(1→3)-[α-D-Man-(1→6)]-α-D-Man-(1→4)-β-D-GlcNAc-(1→4)-α-D-GlcNAc-diphosphodolichol + 2 GDP-α-D-mannose => α-D-Man-(1→2)-α-D-Man-(1→2)-α-D-Man-(1→3)-[α-D-Man-(1→6)]-β-D-Man-(1→4)-β-D-GlcNAc-(1→4)-α-D-GlcNAc-diphosphodolichol + 2 GDP + 2 H+ (EC 2.4.1.131; RXN-5464)
   enzyme: DP-Man:Man3GlcNAc2-PP-dolichol alpha-1,2-mannosyltransferase, encoded by TuG1812G0500000804.01
7. α-D-Man-(1→2)-α-D-Man-(1→2)-α-D-Man-(1→3)-[α-D-Man-(1→6)]-β-D-Man-(1→4)-β-D-GlcNAc-(1→4)-α-D-GlcNAc-diphosphodolichol [in] => α-D-Man-(1→2)-α-D-Man-(1→2)-α-D-Man-(1→3)-[α-D-Man-(1→6)]-β-D-Man-(1→4)-β-D-GlcNAc-(1→4)-α-D-GlcNAc-diphosphodolichol [out] (RXN-16592)
   no enzyme is linked to this step in the database
8. GDP-α-D-mannose + a dolichyl phosphate => a dolichyl β-D-mannosyl phosphate + GDP (EC 2.4.1.83; 2.4.1.83-RXN)
   no enzyme is linked to this step in the database
9. a dolichyl β-D-mannosyl phosphate [in] => a dolichyl β-D-mannosyl phosphate [out] (RXN-16594)
   no enzyme is linked to this step in the database
10. α-D-Man-(1→2)-α-D-Man-(1→2)-α-D-Man-(1→3)-[α-D-Man-(1→6)]-β-D-Man-(1→4)-β-D-GlcNAc-(1→4)-α-D-GlcNAc-diphosphodolichol + a dolichyl β-D-mannosyl phosphate => α-D-Man-(1→2)-α-D-Man-(1→2)-α-D-Man-(1→3)-[α-D-Man-(1→3)-α-D-Man-(1→6)]-β-D-Man-(1→4)-β-D-GlcNAc-(1→4)-α-D-GlcNAc-diphosphodolichol + a dolichyl phosphate + H+ (EC 2.4.1.258; RXN-5466)
   enzyme: dolichyl-P-Man:Man5GlcNAc2-PP-dolichol alpha-1,3-mannosyltransferase, encoded by TuG1812G0300001003.01
   follows step 7
11. α-D-Man-(1→2)-α-D-Man-(1→2)-α-D-Man-(1→3)-[α-D-Man-(1→3)-α-D-Man-(1→6)]-β-D-Man-(1→4)-β-D-GlcNAc-(1→4)-α-D-GlcNAc-diphosphodolichol + a dolichyl β-D-mannosyl phosphate => α-D-Man-(1→2)-α-D-Man-(1→2)-α-D-Man-(1→3)-[α-D-Man-(1→2)-α-D-Man-(1→3)-α-D-Man-(1→6)]-β-D-Man-(1→4)-β-D-GlcNAc-(1→4)-α-D-GlcNAc-diphosphodolichol + a dolichyl phosphate + H+ (EC 2.4.1.259; RXN-5467)
   enzyme: (mannosyl)6-(N-acetylglucosaminyl)2-diphosphodolichol:dolichyl beta-D-mannosyl phosphate mannosyl transferase, encoded by TuG1812G0600000274.01, TuG1812G0300001617.01
12. α-D-Man-(1→2)-α-D-Man-(1→2)-α-D-Man-(1→3)-[α-D-Man-(1→2)-α-D-Man-(1→3)-α-D-Man-(1→6)]-β-D-Man-(1→4)-β-D-GlcNAc-(1→4)-α-D-GlcNAc-diphosphodolichol + a dolichyl β-D-mannosyl phosphate => α-D-Man-a-(1→2)-α-D-Man-(1→2)-α-D-Man-(1→3)-[α-D-Man-(1→2)-α-D-Man-(1→3)-[α-D-Man-(1→6)]-α-D-Man-(1→6)]-β-D-Man-(1→4)-β-D-GlcNAc-(1→4)-α-D-GlcNAc-diphosphodolichol + a dolichyl phosphate + H+ (EC 2.4.1.260; RXN-5468)
   enzyme: dolichyl-P-Man:Man7GlcNAc2-PP-dolichol alpha-1,6-mannosyltransferase, encoded by TuG1812S0003387200.01
13. α-D-Man-a-(1→2)-α-D-Man-(1→2)-α-D-Man-(1→3)-[α-D-Man-(1→2)-α-D-Man-(1→3)-[α-D-Man-(1→6)]-α-D-Man-(1→6)]-β-D-Man-(1→4)-β-D-GlcNAc-(1→4)-α-D-GlcNAc-diphosphodolichol + a dolichyl β-D-mannosyl phosphate => α-D-Man-(1→2)-α-D-Man-(1→2)-α-D-Man-(1→3)-[α-D-Man-(1→2)-α-D-Man-(1→3)-[α-D-Man-(1→2)-α-D-Man-(1→6)]-α-D-Man-(1→6)]-β-D-Man-(1→4)-β-D-GlcNAc-(1→4)-α-D-GlcNAc-diphosphodolichol + a dolichyl phosphate + H+ (EC 2.4.1.261; RXN-5469)
   enzyme: (mannosyl)8-(N-acetylglucosaminyl)2-diphosphodolichol:dolichyl beta-D-mannosyl phosphate mannosyl transferase, encoded by TuG1812G0600000274.01, TuG1812G0300001617.01
14. a dolichyl phosphate + UDP-α-D-glucose => a dolichyl β-D-glucosyl phosphate + UDP (EC 2.4.1.117; 2.4.1.117-RXN)
   enzyme: UDP-glucose:dolichyl-phosphate glucosyltransferase, encoded by TuG1812G0500004946.01
15. a dolichyl β-D-glucosyl phosphate [in] => a dolichyl β-D-glucosyl phosphate [out] (RXN-16593)
   no enzyme is linked to this step in the database
16. α-D-Man-(1→2)-α-D-Man-(1→2)-α-D-Man-(1→3)-[α-D-Man-(1→2)-α-D-Man-(1→3)-[α-D-Man-(1→2)-α-D-Man-(1→6)]-α-D-Man-(1→6)]-β-D-Man-(1→4)-β-D-GlcNAc-(1→4)-α-D-GlcNAc-diphosphodolichol + a dolichyl β-D-glucosyl phosphate => α-D-Glc-(1→3)-α-D-Man-(1→2)-α-D-Man-(1→2)-α-D-Man-(1→3)-[α-D-Man-(1→2)-α-D-Man-(1→3)-[α-D-Man-(1→2)-α-D-Man-(1→6)]-α-D-Man-(1→6)]-β-D-Man-(1→4)-β-D-GlcNAc-(1→4)-α-D-GlcNAc-diphosphodolichol + a dolichyl phosphate + H+ (EC 2.4.1.267; RXN-5470)
   enzyme: (mannosyl)9-(N-acetylglucosaminyl)2-diphosphodolichol glucosyltransferase, encoded by TuG1812G0400001790.01
   follows step 13
17. α-D-Glc-(1→3)-α-D-Man-(1→2)-α-D-Man-(1→2)-α-D-Man-(1→3)-[α-D-Man-(1→2)-α-D-Man-(1→3)-[α-D-Man-(1→2)-α-D-Man-(1→6)]-α-D-Man-(1→6)]-β-D-Man-(1→4)-β-D-GlcNAc-(1→4)-α-D-GlcNAc-diphosphodolichol + a dolichyl β-D-glucosyl phosphate => α-D-Glc-(1→3)-α-D-Glc-(1→3)-α-D-Man-(1→2)-α-D-Man-(1→2)-α-D-Man-(1→3)-[α-D-Man-(1→2)-α-D-Man-(1→3)-[α-D-Man-(1→2)-α-D-Man-(1→6)]-α-D-Man-(1→6)]-β-D-Man-(1→4)-β-D-GlcNAc-(1→4)-α-D-GlcNAc-diphosphodolichol + a dolichyl phosphate + H+ (EC 2.4.1.265; RXN-5471)
   no enzyme is linked to this step in the database
18. α-D-Glc-(1→3)-α-D-Glc-(1→3)-α-D-Man-(1→2)-α-D-Man-(1→2)-α-D-Man-(1→3)-[α-D-Man-(1→2)-α-D-Man-(1→3)-[α-D-Man-(1→2)-α-D-Man-(1→6)]-α-D-Man-(1→6)]-β-D-Man-(1→4)-β-D-GlcNAc-(1→4)-α-D-GlcNAc-diphosphodolichol + a dolichyl β-D-glucosyl phosphate => α-D-Glc-(1→2)-α-D-Glc-(1→3)-α-D-Glc-(1→3)-α-D-Man-(1→2)-α-D-Man-(1→2)-α-D-Man-(1→3)-[α-D-Man-(1→2)-α-D-Man-(1→3)-[α-D-Man-(1→2)-α-D-Man-(1→6)]-α-D-Man-(1→6)]-β-D-Man-(1→4)-β-D-GlcNAc-(1→4)-α-D-GlcNAc-diphosphodolichol + a dolichyl phosphate + H+ (EC 2.4.1.256; RXN-5472)
   no enzyme is linked to this step in the database
19. α-D-Glc-(1→2)-α-D-Glc-(1→3)-α-D-Glc-(1→3)-α-D-Man-(1→2)-α-D-Man-(1→2)-α-D-Man-(1→3)-[α-D-Man-(1→2)-α-D-Man-(1→3)-[α-D-Man-(1→2)-α-D-Man-(1→6)]-α-D-Man-(1→6)]-β-D-Man-(1→4)-β-D-GlcNAc-(1→4)-α-D-GlcNAc-diphosphodolichol + a [protein]-L-asparagine => a dolichyl diphosphate + Glc3Man9(GlcNAc)2-[protein] [in] + H+ [in] (EC 2.4.99.18; 2.4.1.119-RXN)
   no enzyme is linked to this step in the database

Genes (11): TuG1812G0400003327.01, TuG1812G0200003211.01, TuG1812G0500003559.01, TuG1812G0200003045.01, TuG1812G0500000804.01, TuG1812G0300001003.01, TuG1812G0600000274.01, TuG1812G0300001617.01, TuG1812S0003387200.01, TuG1812G0500004946.01, TuG1812G0400001790.01

Identifier: MANNOSYL-CHITO-DOLICHOL-BIOSYNTHESIS
Synonyms: mannosyl-chito-dolichol biosynthesis; eukaryotic N-linked glycosylation initial steps; dolichyl-diphosphooligosaccharide biosynthesis and attachment
Pathway class: Oligosaccharide Biosynthesis; Protein Glycosylation
Linked pathways: Glc3Man9(GlcNAc)2-[protein] -> protein N-glycosylation (yeast) processing in the ER; UDP-α-D-glucose -> UDP-α-D-glucose biosynthesis I; GDP-α-D-mannose -> GDP-mannose biosynthesis; a dolichyl phosphate -> dolichol and dolichyl phosphate biosynthesis
Evidence in the reference record: experimental
References: PMID 11278778, 10336995, 9878760, 16100113, 15615718, 8472892, 3896128

Summary (from the reference record of this pathway):
General Information: Eukaryotes synthesize asparagine-linked glycans using the lipid-linked precursor, dolichyl-diphosphooligosaccharide. Animals, plants, most fungi, Dictyostelium discoideum (slime mold), and Euglena gracilis use this tetradecasaccharide (14-sugar) precursor, although other protists glycosylate the precursor differently [PMID 15665075, 6088086]. The pathway for N-glycosylation is highly conserved. There is sequence similarity between some of the eukaryotic glycosyltransferases and bacterial transferases involved in murein and lipopolysaccharide biosynthesis. In addition, an N-linked protein glycosylation pathway similar to eukaryotes is found in the archaea (reviewed in [PMID 9878760]). The biosynthetic pathway for this lipid-linked precursor begins with the phosphorylation of dolichol, followed by stepwise addition of sugar residues to form the product dolichyl-diphosphooligosaccharide. This pathway is of particular interest in humans, because defects in the glycosyltransferases involved lead to congenital disorders of glycosylation. The genetic analysis of this pathway in a model organism, the budding yeast Saccharomyces cerevisiae, has helped to elucidate the molecular basis of these disorders (reviewed in [PMID 11306275]). Note that in plants, little information is known concerning the biosynthesis of dolichols [PMID 15336563]. Dolichyl phosphate is the essential carrier lipid for glycosyl residues. Each of the glycosyl residues is added by a specific glycosyltransferase, although not all have been defined [PMID 10517826]. Reactions in this pathway without defined or putative enzymes are indicated as hypothetical. The substrate specificity of these enzymes results in a highly ordered assembly of glycosyl residues [PMID 10336995]. Very little information regarding this pathway is available for the species Arabidopsis thaliana.
